Pyruvate metabolism - Bacillus halotolerans
KEGG pathway bht00620
Organism: Bacillus halotolerans (Prokaryotes > Bacteria > Bacilli > Bacillus)
Genes are placed on KEGG's reference pathway by orthology. The organism may not use every step.
Class: Metabolism > Carbohydrate metabolism

## Pyruvate oxidation, pyruvate => acetyl-CoA (module M00307, complete in this genome)
1) Pyruvate + Thiamin diphosphate => 2-(alpha-Hydroxyethyl)thiamine diphosphate. Pyruvate + Thiamin diphosphate <=> 2-(alpha-Hydroxyethyl)thiamine diphosphate + CO2 (R00014, EC 1.2.4.1). Catalysed by pyruvate dehydrogenase E1 component subunit alpha: pdhA (DIC78_02115); pyruvate dehydrogenase E1 component subunit beta: DIC78_02110.
2) 2-(alpha-Hydroxyethyl)thiamine diphosphate + Enzyme N6-(lipoyl)lysine <=> [Dihydrolipoyllysine-residue acetyltransferase] S-acetyldihydrolipoyllysine + Thiamin diphosphate (R03270, EC 1.2.4.1). Catalysed by pyruvate dehydrogenase E1 component subunit alpha: pdhA; pyruvate dehydrogenase E1 component subunit beta: DIC78_02110.
3) [Dihydrolipoyllysine-residue acetyltransferase] S-acetyldihydrolipoyllysine <=> Acetyl-CoA + Enzyme N6-(dihydrolipoyl)lysine. Acetyl-CoA + Enzyme N6-(dihydrolipoyl)lysine <=> CoA + [Dihydrolipoyllysine-residue acetyltransferase] S-acetyldihydrolipoyllysine (R02569, EC 2.3.1.12). Catalysed by pyruvate dehydrogenase E2 component (dihydrolipoyllysine-residue acetyltransferase): DIC78_02105, DIC78_05730.
* Alternative to steps 1-3: Pyruvate => Acetyl-CoA. Pyruvate + CoA + NAD+ <=> Acetyl-CoA + CO2 + NADH + H+ (R00209, EC 1.2.1.104). Catalysed by pyruvate dehydrogenase E1 component subunit alpha: pdhA; pyruvate dehydrogenase E1 component subunit beta: DIC78_02110; dihydrolipoyl dehydrogenase: lpdA (DIC78_02100), lpdA (DIC78_19425), lpdA (DIC78_05725); pyruvate dehydrogenase E2 component (dihydrolipoyllysine-residue acetyltransferase): DIC78_02105, DIC78_05730.
4) Enzyme N6-(dihydrolipoyl)lysine <=> Enzyme N6-(lipoyl)lysine. Enzyme N6-(dihydrolipoyl)lysine + NAD+ <=> Enzyme N6-(lipoyl)lysine + NADH + H+ (R07618, EC 1.8.1.4). Catalysed by dihydrolipoyl dehydrogenase: lpdA.

## Phosphate acetyltransferase-acetate kinase pathway, acetyl-CoA => acetate (module M00579, complete in this genome)
1) Acetyl-CoA <=> Acetyl phosphate. Acetyl-CoA + Orthophosphate <=> CoA + Acetyl phosphate (R00230, EC 2.3.1.8). Catalysed by phosphate acetyltransferase: pta (DIC78_12145).
2) Acetyl phosphate <=> Acetate. ATP + Acetate <=> ADP + Acetyl phosphate (R00315, EC 2.7.2.1). Catalysed by acetate kinase: DIC78_16860.

## Further reactions
* Oxaloacetate <=> (S)-Malate. (S)-Malate + NAD+ <=> Oxaloacetate + NADH + H+ (R00342, EC 1.1.1.37). Catalysed by malate dehydrogenase: mdh (DIC78_17045).
* Phosphoenolpyruvate => Pyruvate. ATP + Pyruvate <=> ADP + Phosphoenolpyruvate (R00200, EC 2.7.1.40). Catalysed by pyruvate kinase: pyk (DIC78_17015).
* Pyruvate => Acetyl phosphate. Pyruvate + Orthophosphate + Oxygen <=> Acetyl phosphate + Hydrogen peroxide + CO2 (R00207, EC 1.2.3.3). Catalysed by pyruvate oxidase: DIC78_07780.
* Acetyl phosphate => Acetate. Acetyl phosphate + H2O <=> Acetate + Orthophosphate (R00317, EC 3.6.1.7). Catalysed by acylphosphatase: DIC78_05950.
* Acetate <=> Acetyl adenylate. ATP + Acetate <=> Diphosphate + Acetyl adenylate (R00316, EC 6.2.1.1). Catalysed by acetyl-CoA synthetase: DIC78_16745, DIC78_16815.
* Acetyl adenylate <=> Acetyl-CoA. Acetyl adenylate + CoA <=> AMP + Acetyl-CoA (R00236, EC 6.2.1.1). Catalysed by acetyl-CoA synthetase: DIC78_16745, DIC78_16815.
* Acetyl-CoA => Acetoacetyl-CoA. 2 Acetyl-CoA <=> CoA + Acetoacetyl-CoA (R00238, EC 2.3.1.9). Catalysed by acetyl-CoA C-acetyltransferase: DIC78_19370, DIC78_04445.
* (S)-Malate <=> Pyruvate. (S)-Malate + NAD+ <=> Pyruvate + CO2 + NADH + H+ (R00214, EC 1.1.1.38). Catalysed by malate dehydrogenase (oxaloacetate-decarboxylating): DIC78_12460, DIC78_16650, DIC78_16995, DIC78_19700.
* Pyruvate => Oxaloacetate. ATP + Pyruvate + HCO3- <=> ADP + Orthophosphate + Oxaloacetate (R00344, EC 6.4.1.1). Catalysed by pyruvate carboxylase: pyc (DIC78_01970).
* Acetyl-CoA => Malonyl-CoA. ATP + Acetyl-CoA + HCO3- <=> ADP + Orthophosphate + Malonyl-CoA (R00742, EC 6.4.1.2). Catalysed by acetyl-CoA carboxylase, biotin carboxylase subunit: DIC78_00045, accC (DIC78_19280); acetyl-CoA carboxylase carboxyl transferase subunit alpha: DIC78_17005; acetyl-CoA carboxylase carboxyl transferase subunit beta: DIC78_17000; acetyl-CoA carboxylase biotin carboxyl carrier protein: DIC78_00050, accB (DIC78_19275).
* Acetyl-CoA => alpha-Isopropylmalate. alpha-Isopropylmalate + CoA <=> Acetyl-CoA + 3-Methyl-2-oxobutanoic acid + H2O (R01213, EC 2.3.3.13). Catalysed by 2-isopropylmalate synthase: DIC78_17495.
* Oxaloacetate <=> Phosphoenolpyruvate. ATP + Oxaloacetate <=> ADP + Phosphoenolpyruvate + CO2 (R00341, EC 4.1.1.49). Catalysed by phosphoenolpyruvate carboxykinase (ATP): pckA (DIC78_16320).
* Phosphoenolpyruvate => Pyruvate. Nucleoside triphosphate + Pyruvate <=> NDP + Phosphoenolpyruvate (R02320, EC 2.7.1.40). Catalysed by pyruvate kinase: pyk.
* (S)-Malate <=> Fumarate. (S)-Malate <=> Fumarate + H2O (R01082, EC 4.2.1.2). Catalysed by fumarate hydratase, class II: fumC (DIC78_14640), fumC (DIC78_18330).
* (S)-Lactate <=> Pyruvate. (S)-Lactate + NAD+ <=> Pyruvate + NADH + H+ (R00703, EC 1.1.1.27). Catalysed by L-lactate dehydrogenase: DIC78_08460.
* Ethanol <=> Acetaldehyde. Ethanol + NADP+ <=> Acetaldehyde + NADPH + H+ (R00746, EC 1.1.1.2). Catalysed by alcohol dehydrogenase (NADP+): DIC78_18155.
* Acetaldehyde <=> Acetate. Acetaldehyde + NAD+ + H2O <=> Acetate + NADH + H+ (R00710, EC 1.2.1.3). Catalysed by aldehyde dehydrogenase (NAD+): DIC78_10975, DIC78_11990, DIC78_20950.
* Ethanol <=> Acetaldehyde. Ethanol + NAD+ <=> Acetaldehyde + NADH + H+ (R00754, EC 1.1.1.1). Catalysed by S-(hydroxymethyl)glutathione dehydrogenase / alcohol dehydrogenase: DIC78_05285, DIC78_08285.
* (R)-S-Lactoylglutathione => (R)-Lactate. (R)-S-Lactoylglutathione + H2O <=> Glutathione + (R)-Lactate (R01736, EC 3.1.2.6). Catalysed by hydroxyacylglutathione hydrolase: DIC78_19045.
* Methylglyoxal <=> (S)-Lactaldehyde. (S)-Lactaldehyde + NADP+ <=> Methylglyoxal + NADPH + H+ (R02260, EC 1.1.1.283). Catalysed by methylglyoxal/glyoxal reductase: DIC78_14440, DIC78_17080.
* (R)-S-Lactoylglutathione <=> Methylglyoxal. (R)-S-Lactoylglutathione <=> Glutathione + Methylglyoxal (R02530, EC 4.4.1.5). Catalysed by lactoylglutathione lyase: DIC78_10345, DIC78_11780, DIC78_17275, DIC78_06210.

## Other genes on the map
* DIC78_13750: D-glycerate dehydrogenase [K00090; EC 1.1.1.79, 1.1.1.81, 1.1.1.215]

## Compounds on the reference map, across all species
Pyruvate; Acetyl-CoA; Acetate; Oxaloacetate; Succinate; Formate; Thiamin diphosphate; Phosphoenolpyruvate; Malonyl-CoA; Acetaldehyde; Fumarate; (S)-Malate; (S)-Lactate; Acetyl phosphate; (R)-Lactate; Acetoacetyl-CoA; (S)-Lactaldehyde; Ethanol; Methylglyoxal; (R)-Lactaldehyde; (R)-2-Hydroxybutane-1,2,4-tricarboxylate; (R)-2-Ethylmalate; alpha-Isopropylmalate; Acetylenedicarboxylate; (R)-S-Lactoylglutathione; 2-Hydroxyethylenedicarboxylate; 2-(alpha-Hydroxyethyl)thiamine diphosphate; Acetyl adenylate; 2-Propylmalate; Enzyme N6-(lipoyl)lysine; Enzyme N6-(dihydrolipoyl)lysine; [Dihydrolipoyllysine-residue acetyltransferase] S-acetyldihydrolipoyllysine

## Modules complete in this genome
* Phosphate acetyltransferase-acetate kinase pathway, acetyl-CoA => acetate (M00579)
* Pyruvate oxidation, pyruvate => acetyl-CoA (M00307)

## Related pathways
* Glycolysis / Gluconeogenesis; Citrate cycle (TCA cycle); Fatty acid biosynthesis; Alanine, aspartate and glutamate metabolism; Glycine, serine and threonine metabolism; Valine, leucine and isoleucine biosynthesis; Lysine biosynthesis; Glyoxylate and dicarboxylate metabolism; Propanoate metabolism; Butanoate metabolism; Nicotinate and nicotinamide metabolism
